Terpenoid backbone biosynthesis - Isoptericola variabilis
KEGG pathway iva00900
Organism: Isoptericola variabilis (Prokaryotes > Bacteria > Actinomycetota > Isoptericola)
The steps and any description are KEGG's general ones. This genome's genes are matched to them by orthology.
Class: Metabolism > Metabolism of terpenoids and polyketides

Terpenoids, also known as isoprenoids, are a large class of natural products consisting of isoprene (C5) units. There are two biosynthetic pathways, the mevalonate pathway and the non-mevalonate pathway or the MEP/DOXP pathway, for the terpenoid building blocks: isopentenyl diphosphate (IPP) and dimethylallyl diphosphate (DMAPP). The action of prenyltransferases then generates higher-order building blocks: geranyl diphosphate (GPP), farsenyl diphosphate (FPP), and geranylgeranyl diphosphate (GGPP), which are the precursors of monoterpenoids (C10), sesquiterpenoids (C15), and diterpenoids (C20), respectively. Condensation of these building blocks gives rise to the precursors of sterols (C30) and carotenoids (C40). The MEP/DOXP pathway is absent in higher animals and fungi, but in green plants the MEP/DOXP and mevalonate pathways co-exist in separate cellular compartments. The MEP/DOXP pathway, operating in the plastids, is responsible for the formation of essential oil monoterpenes and linalyl acetate, some sesquiterpenes, diterpenes, and carotenoids and phytol. The mevalonate pathway, operating in the cytosol, gives rise to triterpenes, sterols, and most sesquiterpenes.

C5 isoprenoid biosynthesis, non-mevalonate pathway (module M00096, complete in this genome)
(1) D-Glyceraldehyde 3-phosphate + Pyruvate <=> 1-Deoxy-D-xylulose 5-phosphate. Pyruvate + D-Glyceraldehyde 3-phosphate <=> 1-Deoxy-D-xylulose 5-phosphate + CO2 (R05636, EC 2.2.1.7). Catalysed by 1-deoxy-D-xylulose-5-phosphate synthase: Isova_1764.
(2) 1-Deoxy-D-xylulose 5-phosphate => 2-C-Methyl-D-erythritol 4-phosphate. 2-C-Methyl-D-erythritol 4-phosphate + NADP+ <=> 1-Deoxy-D-xylulose 5-phosphate + NADPH + H+ (R05688, EC 1.1.1.267). Catalysed by 1-deoxy-D-xylulose-5-phosphate reductoisomerase: Isova_1209.
(3) 2-C-Methyl-D-erythritol 4-phosphate => 4-(Cytidine 5'-diphospho)-2-C-methyl-D-erythritol. 2-C-Methyl-D-erythritol 4-phosphate + CTP <=> 4-(Cytidine 5'-diphospho)-2-C-methyl-D-erythritol + Diphosphate (R05633, EC 2.7.7.60). Catalysed by 2-C-methyl-D-erythritol 4-phosphate cytidylyltransferase: Isova_2627.
(4) 4-(Cytidine 5'-diphospho)-2-C-methyl-D-erythritol => 2-Phospho-4-(cytidine 5'-diphospho)-2-C-methyl-D-erythritol. 4-(Cytidine 5'-diphospho)-2-C-methyl-D-erythritol + ATP <=> 2-Phospho-4-(cytidine 5'-diphospho)-2-C-methyl-D-erythritol + ADP (R05634, EC 2.7.1.148). Catalysed by 4-diphosphocytidyl-2-C-methyl-D-erythritol kinase: Isova_2515.
(5) 2-Phospho-4-(cytidine 5'-diphospho)-2-C-methyl-D-erythritol => 2-C-Methyl-D-erythritol 2,4-cyclodiphosphate. 2-Phospho-4-(cytidine 5'-diphospho)-2-C-methyl-D-erythritol <=> 2-C-Methyl-D-erythritol 2,4-cyclodiphosphate + CMP (R05637, EC 4.6.1.12). Catalysed by 2-C-methyl-D-erythritol 2,4-cyclodiphosphate synthase: Isova_2626.
(6) 2-C-Methyl-D-erythritol 2,4-cyclodiphosphate => 1-Hydroxy-2-methyl-2-butenyl 4-diphosphate. 2-C-Methyl-D-erythritol 2,4-cyclodiphosphate + 2 Reduced ferredoxin <=> 1-Hydroxy-2-methyl-2-butenyl 4-diphosphate + H2O + 2 Oxidized ferredoxin (R08689, EC 1.17.7.1). Catalysed by (E)-4-hydroxy-3-methylbut-2-enyl-diphosphate synthase: Isova_1211. Alternatively: 1-Hydroxy-2-methyl-2-butenyl 4-diphosphate + H2O + Oxidized flavodoxin <=> 2-C-Methyl-D-erythritol 2,4-cyclodiphosphate + Reduced flavodoxin (R10859, EC 1.17.7.3). Catalysed by (E)-4-hydroxy-3-methylbut-2-enyl-diphosphate synthase: Isova_1211.
(7) 1-Hydroxy-2-methyl-2-butenyl 4-diphosphate => Isopentenyl diphosphate. 1-Hydroxy-2-methyl-2-butenyl 4-diphosphate + 2 Reduced ferredoxin + 2 H+ <=> Isopentenyl diphosphate + 2 Oxidized ferredoxin + H2O (R05884, EC 1.17.7.4). Catalysed by 4-hydroxy-3-methylbut-2-en-1-yl diphosphate reductase: Isova_0909.
(8) Isopentenyl diphosphate <=> Dimethylallyl diphosphate (R01123, EC 5.3.3.2). Catalysed by isopentenyl-diphosphate Delta-isomerase: Isova_2884.

C10-C20 isoprenoid biosynthesis, bacteria (module M00364, complete in this genome)
(1) Dimethylallyl diphosphate + Isopentenyl diphosphate => Geranyl diphosphate. Dimethylallyl diphosphate + Isopentenyl diphosphate <=> Diphosphate + Geranyl diphosphate (R01658, EC 2.5.1.1). Catalysed by geranylgeranyl diphosphate synthase, type I: Isova_1810.
(2) Geranyl diphosphate + Isopentenyl diphosphate => trans,trans-Farnesyl diphosphate. Geranyl diphosphate + Isopentenyl diphosphate <=> Diphosphate + trans,trans-Farnesyl diphosphate (R02003, EC 2.5.1.10). Catalysed by geranylgeranyl diphosphate synthase, type I: Isova_1810.
(3) trans,trans-Farnesyl diphosphate + Isopentenyl diphosphate => Geranylgeranyl diphosphate. trans,trans-Farnesyl diphosphate + Isopentenyl diphosphate <=> Diphosphate + Geranylgeranyl diphosphate (R02061, EC 2.5.1.29). Catalysed by geranylgeranyl diphosphate synthase, type I: Isova_1810.

Further reactions
Acetyl-CoA <=> Acetoacetyl-CoA. 2 Acetyl-CoA <=> CoA + Acetoacetyl-CoA (R00238, EC 2.3.1.9). Catalysed by acetyl-CoA C-acetyltransferase: Isova_0334, Isova_0892.
Geranyl diphosphate + Isopentenyl diphosphate => 2-cis,6-trans-Farnesyl diphosphate. Geranyl diphosphate + Isopentenyl diphosphate <=> 2-cis,6-trans-Farnesyl diphosphate + Diphosphate (R08528, EC 2.5.1.68). Catalysed by short-chain Z-isoprenyl diphosphate synthase: Isova_2459.
1-Hydroxy-2-methyl-2-butenyl 4-diphosphate => Dimethylallyl diphosphate. Dimethylallyl diphosphate + 2 Oxidized ferredoxin + H2O <=> 1-Hydroxy-2-methyl-2-butenyl 4-diphosphate + 2 Reduced ferredoxin + 2 H+ (R08210, EC 1.17.7.4). Catalysed by 4-hydroxy-3-methylbut-2-en-1-yl diphosphate reductase: Isova_0909.
trans,trans-Farnesyl diphosphate => di-trans,poly-cis-Undecaprenyl diphosphate. trans,trans-Farnesyl diphosphate + 8 Isopentenyl diphosphate <=> di-trans,poly-cis-Undecaprenyl diphosphate + 8 Diphosphate (R06447, EC 2.5.1.31). Catalysed by undecaprenyl diphosphate synthase: Isova_1968.

Modules complete in this genome
C10-C20 isoprenoid biosynthesis, bacteria (M00364)
C10-C20 isoprenoid biosynthesis, archaea (M00365)
C5 isoprenoid biosynthesis, non-mevalonate pathway (M00096)
